# Anaeromyxobacter sp. K

Carbohydrate-active enzymes of this genome, by CAZy family (locus or protein name [GenBank protein]).
Taxonomy ID: 447217
Lineage: cellular organisms; Bacteria; Pseudomonadati; Myxococcota; Myxococcia; Myxococcales; Cystobacterineae; Anaeromyxobacteraceae; Anaeromyxobacter; unclassified Anaeromyxobacter
Glycoside Hydrolases (GH) in 33 proteins; GlycosylTransferases (GT) in 68 proteins; Polysaccharide Lyases (PL) in 1 proteins; Carbohydrate Esterases (CE) in 2 proteins; Carbohydrate-Binding Modules (CBM) in 5 proteins

GH3
  AnaeK_4399 [ACG75602.1]
GH8+GT2
  AnaeK_1847 [ACG73075.1]
GH13
  AnaeK_0553 [ACG71792.1]
  AnaeK_0304 [ACG71546.1]
  AnaeK_4269 [ACG75472.1]
  AnaeK_2991 [ACG74213.1]
  AnaeK_3101 [ACG74322.1]
  AnaeK_4258 [ACG75461.1]
GH15
  AnaeK_3314 [ACG74531.1]
  AnaeK_2418 [ACG73645.1]
GH16
  AnaeK_3037 [ACG74259.1]
GH23
  AnaeK_3631 [ACG74843.1]
  AnaeK_2563 [ACG73788.1]
  AnaeK_1973 [ACG73201.1]
  AnaeK_2260 [ACG73487.1]
GH23+CBM50+CBM50
  AnaeK_3846 [ACG75057.1]
GH57
  AnaeK_1135 [ACG72368.1]
  AnaeK_0138 [ACG71381.1]
  AnaeK_1831 [ACG73060.1]
GH77
  AnaeK_0305 [ACG71547.1]
  AnaeK_3100 [ACG74321.1]
GH102
  AnaeK_0057 [ACG71300.1]
GH123
  AnaeK_1387 [ACG72618.1]
  AnaeK_4209 [ACG75412.1]
  AnaeK_1349 [ACG72580.1]
GH171
  AnaeK_1452 [ACG72683.1]
GH176
  AnaeK_2802 [ACG74027.1]
GT1
  AnaeK_0243 [ACG71485.1]
GT2
  AnaeK_2049 [ACG73277.1]
  AnaeK_3010 [ACG74232.1]
  AnaeK_3149 [ACG74370.1]
  AnaeK_3612 [ACG74825.1]
  AnaeK_3440 [ACG74653.1]
  AnaeK_0704 [ACG71943.1]
  AnaeK_0796 [ACG72032.1]
  AnaeK_1403 [ACG72634.1]
  AnaeK_2521 [ACG73746.1]
  AnaeK_2871 [ACG74095.1]
  AnaeK_2875 [ACG74099.1]
  AnaeK_2877 [ACG74101.1]
  AnaeK_3148 [ACG74369.1]
  AnaeK_3151 [ACG74372.1]
  AnaeK_4435 [ACG75638.1]
  AnaeK_4436 [ACG75639.1]
  AnaeK_0201 [ACG71444.1]
  AnaeK_2710 [ACG73935.1]
  AnaeK_3159 [ACG74380.1]
  AnaeK_4109 [ACG75312.1]
  AnaeK_4432 [ACG75635.1]
GT2+GT4
  AnaeK_1401 [ACG72632.1]
GT4
  AnaeK_1445 [ACG72676.1]
  AnaeK_3592 [ACG74805.1]
  AnaeK_4278 [ACG75481.1]
  AnaeK_1074 [ACG72309.1]
  AnaeK_1123 [ACG72356.1]
  AnaeK_1666 [ACG72895.1]
  AnaeK_2803 [ACG74028.1]
  AnaeK_2867 [ACG74091.1]
  AnaeK_2879 [ACG74103.1]
  AnaeK_3152 [ACG74373.1]
  AnaeK_3158 [ACG74379.1]
  AnaeK_4210 [ACG75413.1]
  AnaeK_4220 [ACG75423.1]
  AnaeK_4416 [ACG75619.1]
  AnaeK_2695 [ACG73920.1]
  AnaeK_2725 [ACG73950.1]
  AnaeK_2857 [ACG74081.1]
  AnaeK_2884 [ACG74108.1]
  AnaeK_4413 [ACG75616.1]
  AnaeK_4417 [ACG75620.1]
  AnaeK_4421 [ACG75624.1]
  AnaeK_4434 [ACG75637.1]
GT5
  AnaeK_0142 [ACG71385.1]
GT9
  AnaeK_3628 [ACG74840.1]
  AnaeK_2700 [ACG73925.1]
GT19
  AnaeK_2711 [ACG73936.1]
GT20
  AnaeK_0483 [ACG71723.1]
  AnaeK_2419 [ACG73646.1]
GT21
  AnaeK_0943 [ACG72178.1]
GT25
  AnaeK_4166 [ACG75369.1]
GT26
  AnaeK_0233 [ACG71475.1]
  AnaeK_2861 [ACG74085.1]
GT28
  AnaeK_3827 [ACG75038.1]
GT30
  AnaeK_2701 [ACG73926.1]
GT35
  AnaeK_0909 [ACG72145.1]
GT51
  AnaeK_1926 [ACG73154.1]
  AnaeK_0062 [ACG71305.1]
  AnaeK_1842 [ACG73071.1]
  AnaeK_2627 [ACG73852.1]
  AnaeK_3420 [ACG74633.1]
GT84+GH189+GH94
  AnaeK_3296 [ACG74515.1]
GT119
  AnaeK_1358 [ACG72589.1]
  AnaeK_3826 [ACG75037.1]
PL12
  AnaeK_1385 [ACG72616.1]
CE4+GH153
  AnaeK_3011 [ACG74233.1]
CE11
  AnaeK_1016 [ACG72251.1]
CBM41
  AnaeK_4262 [ACG75465.1]
CBM48+GH13
  AnaeK_1115 [ACG72348.1]
  AnaeK_3733 [ACG74944.1]
  AnaeK_3773 [ACG74984.1]